# RNA processing > organelle machinery > post-transcriptional gene expression regulation > plastidial mRNA processing factor (SOT5)

Organism: Pisum sativum
Source: MapMan bin assignment (PLAZA 5.0)

Genes assigned to this bin (1):
- Psat0s2645g0080

Identifier: 16.11.5.10
Parent bin: RNA processing > organelle machinery > post-transcriptional gene expression regulation
